Cholesterol biosynthesis 2 in Mus musculus
Subsystem of Mouse-GEM, a genome-scale metabolic model of Mus musculus, version 2.1.0. It holds 4 reactions and 3 genes.

1. lanosterol D24-reductase, EC 1.3.1.72
   5alpha-cholesta-7,24-dien-3beta-ol + H+ + NADPH → lathosterol + NADP+  (cytosol)
   Genes: Dhcr24
   Evidence: PMID 7946524

2. lathosterol,ferrocytochrome b5:oxygen oxidoreductase 5,6-dehydrogenating, EC 1.14.19.20
   H+ + lathosterol + NADH + O2 → 2 H2O + NAD+ + provitamin D3  (cytosol)
   Genes: Sc5d
   Evidence: PMID 11731337, 7946524

3. cholesterol:NADP+ delta7-oxidoreductase, EC 1.3.1.21
   H+ + NADPH + provitamin D3 → cholesterol + NADP+  (cytosol)
   Genes: Dhcr7
   Evidence: PMID 15670717, 7946524, 9465114

4. lathosterol,ferrocytochrome b5:oxygen oxidoreductase 5,6-dehydrogenating, EC 1.14.19.20
   H+ + lathosterol + NADPH + O2 → 2 H2O + NADP+ + provitamin D3  (cytosol)
   Genes: Sc5d
   Evidence: PMID 11731337, 7946524